CDP-diacylglycerol biosynthesis in Paraprevotella clara YIT 11840

Class: Phospholipid metabolism. Proteins placed by automatic annotation (unreviewed entries).

Sub-pathway: CDP-diacylglycerol from sn-glycerol 3-phosphate
Step 3 of 3: phosphatidate cytidylyltransferase (EC 2.7.7.41). Genes: HMPREF9441_02565 (G5ST64)
  a 1,2-diacyl-sn-glycero-3-phosphate + CTP + H(+) = a CDP-1,2-diacyl-sn-glycerol + diphosphate [RHEA:16229]
